# Chlorocyclohexane and chlorobenzene degradation - Shewanella aestuarii
KEGG pathway saes00361
Organism: Shewanella aestuarii (Prokaryotes > Bacteria > other Gammaproteobacteria > Shewanella)
The steps and any description are KEGG's general ones. This genome's genes are matched to them by orthology.
Class: Metabolism > Xenobiotics biodegradation and metabolism

[Reactions]
  2,5-Dichloro-carboxymethylenebut-2-en-4-olide => 2,5-Dichloro-4-oxohex-2-enedioate. 2,5-Dichloro-carboxymethylenebut-2-en-4-olide + H2O <=> 2,5-Dichloro-4-oxohex-2-enedioate (R06835, EC 3.1.1.45). Catalysed by carboxymethylenebutenolidase: HBH39_15315.
  cis-2-Chloro-4-carboxymethylenebut-2-en-1,4-olide => 2-Chloromaleylacetate. cis-2-Chloro-4-carboxymethylenebut-2-en-1,4-olide + H2O <=> 2-Chloromaleylacetate (R05511, EC 3.1.1.45). Catalysed by carboxymethylenebutenolidase: HBH39_15315.
  trans-4-Carboxymethylenebut-2-en-4-olide => 2-Maleylacetate. trans-4-Carboxymethylenebut-2-en-4-olide + H2O <=> 2-Maleylacetate (R06838, EC 3.1.1.45). Catalysed by carboxymethylenebutenolidase: HBH39_15315.
  2,4-Dichlorophenoxyacetate => 2,4-Dichlorophenol. 2,4-Dichlorophenoxyacetate + 2-Oxoglutarate + Oxygen <=> 2,4-Dichlorophenol + Glyoxylate + Succinate + CO2 (R05419, EC 1.14.11.-). Catalysed by 2,4-dichlorophenoxyacetate dioxygenase: HBH39_11300.
  4-Chlorophenoxyacetate => 4-Chlorophenol. 4-Chlorophenoxyacetate + 2-Oxoglutarate + Oxygen <=> 4-Chlorophenol + Glyoxylate + Succinate + CO2 (R05493, EC 1.14.11.-). Catalysed by 2,4-dichlorophenoxyacetate dioxygenase: HBH39_11300.
  cis-4-Carboxymethylenebut-2-en-4-olide => 2-Maleylacetate. cis-4-Carboxymethylenebut-2-en-4-olide + H2O <=> 2-Maleylacetate (R03893, EC 3.1.1.45). Catalysed by carboxymethylenebutenolidase: HBH39_15315.
  Protoanemonin => cis-Acetylacrylate. Protoanemonin + H2O <=> cis-Acetylacrylate (R05510, EC 3.1.1.45). Catalysed by carboxymethylenebutenolidase: HBH39_15315.
  2,3,5-Trichlorodienelactone => 2,3,5-Trichloromaleylacetate. 2,3,5-Trichlorodienelactone + H2O <=> 2,3,5-Trichloromaleylacetate (R09136, EC 3.1.1.45). Catalysed by carboxymethylenebutenolidase: HBH39_15315.
